MapMan bin: Coenzyme metabolism > NAD/NADP biosynthesis > NAD homeostasis > pyrophosphohydrolase (NUDX)
Species: Physcomitrium patens
Database: MapMan bin assignment (MapMan store resource 542)
Identifier: 7.9.6.2
Parent bin: Coenzyme metabolism > NAD/NADP biosynthesis > NAD homeostasis

Genes assigned to this bin (3):
- pp3c1_8240v3.1
- pp3c6_20220v3.1
- pp3c7_19500v3.1
